Phytohormone action > abscisic acid > biosynthesis > xanthoxin oxidase molybdopterin sulfurase (ABA3)
Pisum sativum, MapMan bin assignment (PLAZA 5.0)

Identifier: 11.1.1.6
Parent bin: Phytohormone action > abscisic acid > biosynthesis

Genes assigned to this bin (1):
- Psat7g228480
